MapMan bin: Carbohydrate metabolism > fermentation > acetic acid biosynthesis > alcohol dehydrogenase (ADH)
Species: Setaria viridis
Database: MapMan bin assignment (PLAZA 5.0)
Identifier: 3.11.1.2
Parent bin: Carbohydrate metabolism > fermentation > acetic acid biosynthesis

Genes assigned to this bin (2):
- LOC117834143 (alcohol dehydrogenase 2)
- LOC117833817 (alcohol dehydrogenase 1)
